Succinyl-CoA degradation in Stylonychia lemnae

Class: Ketone metabolism. Proteins placed by automatic annotation (unreviewed entries).

Sub-pathway: acetoacetyl-CoA from succinyl-CoA
Step 1 of 1: 3-oxoacid CoA-transferase (EC 2.8.3.5). Genes: Contig10363.g11059 (STYLEM_13030, A0A078ANQ3), Contig19623.g20803 (STYLEM_12536, A0A078ARL1)
  a 3-oxo acid + succinyl-CoA = a 3-oxoacyl-CoA + succinate [RHEA:24564]
